A KEGG organism pathway
Organism: Hoeflea sp. IMCC20628 (Prokaryotes > Bacteria > Alphaproteobacteria > Hoeflea)
Derived from the reference map by orthology, which does not show that the pathway is active here.

Reactions:
  UDP-glucose => UDP-glucuronate. UDP-glucose + H2O + 2 NAD+ <=> UDP-glucuronate + 2 NADH + 2 H+ (R00286, EC 1.1.1.22). Catalysed by UDPglucose 6-dehydrogenase: IMCC20628_04715.
  L-Galactose => L-Galactono-1,4-lactone. L-Galactose + NAD+ <=> L-Galactono-1,4-lactone + NADH + H+ (R07675, EC 1.1.1.122). Catalysed by D-threo-aldose 1-dehydrogenase: IMCC20628_03728.
  D-Glucuronolactone <=> D-Glucarate. D-Glucuronolactone + NAD+ + 2 H2O <=> D-Glucarate + NADH + H+ (R02957, EC 1.2.1.3). Catalysed by aldehyde dehydrogenase (NAD+): IMCC20628_00542, IMCC20628_01534, IMCC20628_04057, IMCC20628_04098, IMCC20628_04136, IMCC20628_04745.
  5-Dehydro-4-deoxy-D-glucarate <=> 2,5-Dioxopentanoate. 5-Dehydro-4-deoxy-D-glucarate <=> 2,5-Dioxopentanoate + H2O + CO2 (R02279, EC 4.2.1.41). Catalysed by 5-dehydro-4-deoxyglucarate dehydratase: IMCC20628_04053.
  2,5-Dioxopentanoate <=> 2-Oxoglutarate. 2,5-Dioxopentanoate + NADP+ + H2O <=> 2-Oxoglutarate + NADPH + H+ (R00264, EC 1.2.1.26, 1.2.1.3). Catalysed by aldehyde dehydrogenase (NAD+): IMCC20628_00542, IMCC20628_01534, IMCC20628_04057, IMCC20628_04098, IMCC20628_04136, IMCC20628_04745; 2,5-dioxopentanoate dehydrogenase: IMCC20628_02049.
  D-Galacturonate => D-Galactaro-1,5-lactone. D-Galacturonate + NAD+ <=> D-Galactaro-1,5-lactone + NADH + H+ (R10841, EC 1.1.1.203). Catalysed by uronate dehydrogenase: IMCC20628_03259.

Compounds on the reference map, across all species:
Pyruvate; 2-Oxoglutarate; UDP-glucose; Ascorbate; GDP-mannose; myo-Inositol; UDP-glucuronate; D-Glucuronate; D-Arabinose; D-Xylulose 5-phosphate; L-Arabinose; D-Galacturonate; 2,5-Dioxopentanoate; L-Arabinonate; D-Tagaturonate; UDP-D-galacturonate; 3-Dehydro-L-gulonate; D-Arabinono-1,4-lactone; 5-Dehydro-4-deoxy-D-glucarate; 2-Dehydro-3-deoxy-L-arabinonate; L-Gulonate; D-Glucarate; D-Arabinonate; D-Galactarate; L-Gulono-1,4-lactone; Monodehydroascorbate; L-Ribulose 5-phosphate; L-Arabinono-1,4-lactone; L-Galactono-1,4-lactone; 2-Hydroxy-3-oxopropanoate; Threonate; L-Galactose; GDP-L-galactose; D-Glucuronolactone; beta-D-Glucuronoside; 3-Dehydro-L-threonate; L-xylo-Hexulonolactone; L-Xylulose 5-phosphate; 2-Dehydro-3-deoxy-D-xylonate; 2-Dehydro-3-deoxy-D-glucarate; 1-Phospho-alpha-D-galacturonate; (4R,5S)-4,5,6-Trihydroxy-2,3-dioxohexanoate; D-Glucuronate 1-phosphate; L-Xylonate; L-Lyxonate; Dehydroascorbate; Dehydro-D-arabinono-1,4-lactone; 3-Dehydro-L-gulonate 6-phosphate; L-Gulose; L-Gulose 1-phosphate; GDP-L-gulose; beta-L-Galactose 1-phosphate; L-Galactonate; L-Ascorbate 6-phosphate; D-Galactaro-1,5-lactone; D-Galactaro-1,4-lactone; L-Galactono-1,5-lactone

The pathway described above: Ascorbate and aldarate metabolism - Hoeflea sp. IMCC20628
KEGG pathway hoe00053
Class: Metabolism > Carbohydrate metabolism

Related pathways:
  Citrate cycle (TCA cycle); Pentose and glucuronate interconversions; Fructose and mannose metabolism; Amino sugar and nucleotide sugar metabolism; Glyoxylate and dicarboxylate metabolism
